Gut microbiome atlas model msp_0061: Propanoate metabolism
Organism: Bacteroides congonensis (metagenomic species pangenome msp_0061)
11 reactions.
The model file names no subsystems; reactions are grouped by the subsystem or pathway that their identifiers have in BiGG, VMH, KEGG or MetaCyc, so a group may be only a fragment of its pathway.

- CoA + Propionyladenylate → AMP + Propionyl-CoA in the cytosol. Propinol adenylate:CoA ligase (AMP-forming) (EC 6.2.1.1, 6.2.1.17), no gene assigned.
- Phosphate + H+ + Propionyl-CoA ⇌ CoA + Propionyl phosphate in the cytosol. acetyl-CoA:phosphate acetyltransferase (EC 2.3.1.8), no gene assigned.
- ADP + Propionyl phosphate → ATP + H+ + Propionate in the cytosol. ATP:acetate phosphotransferase (EC 2.7.2.1, 2.7.2.15), no gene assigned.
- Propionyl-CoA + Electron-transferring flavoprotein ⇌ Acrylyl-CoA + Reduced electron-transferring flavoprotein in the cytosol. Propanoyl-CoA:(acceptor) 2,3-oxidoreductase (EC 1.3.99.3), no gene assigned.
- CoA + 2-Oxobutyrate + 2 Oxidizedferredoxin ⇌ CO2 + 2 H+ + Propionyl-CoA + 2 Reducedferredoxin in the cytosol. 2-oxobutanoate:ferredoxin 2-oxidoreductase (CoA-propanoylating) (EC 1.2.7.1, 1.2.7.2), no gene assigned.
- Glycerone-phosphate → Phosphate + H+ + 2-Oxopropanal in the cytosol. Glycerone-phosphate phospho-lyase (EC 4.2.3.3), no gene assigned.
- NADPH + H+ + 2-Oxopropanal → NADP + Acetol in the cytosol. aldose reductase (methylglyoxal) (EC 1.1.1.-), no gene assigned.
- PPi + Propionyladenylate → ATP + H+ + Propionate in the cytosol. Propanoate:CoA ligase (AMP-forming) (EC 6.2.1.1, 6.2.1.17), no gene assigned.
- Acetate + Acetoacetyl-CoA ⇌ Acetyl-CoA + Acetoacetate in the cytosol. Acetoacetyl-CoA:acetate CoA-transferase (EC 2.8.3.8), no gene assigned.
- NADH + H+ + L-Lactaldehyde → NAD + 1,2-Propanediol in the cytosol. Propane-1,2-diol:NAD+ oxidoreductase (EC 1.1.1.77), no gene assigned.
- CoA + 2-Oxobutyrate → Formate + Propionyl-CoA in the cytosol. Acetyl-CoA:formate C-acetyltransferase (EC 2.3.1.54), no gene assigned.